IMP biosynthesis via de novo pathway in Ampelomyces quisqualis

Class: Purine metabolism. Proteins placed by automatic annotation (unreviewed entries).

Sub-pathway: N(1)-(5-phospho-D-ribosyl)glycinamide from 5-phospho-alpha-D-ribose 1-diphosphate
Step 1 of 2: amidophosphoribosyltransferase (EC 2.4.2.14). Genes: BDU57DRAFT_517340 (A0A6A5QQU1)
  5-phospho-beta-D-ribosylamine + L-glutamate + diphosphate = 5-phospho-alpha-D-ribose 1-diphosphate + L-glutamine + H2O [RHEA:14905]

Sub-pathway: N(2)-formyl-N(1)-(5-phospho-D-ribosyl)glycinamide from N(1)-(5-phospho-D-ribosyl)glycinamide (10-formyl THF route)
Step 1 of 1: phosphoribosylglycinamide formyltransferase 1 (EC 2.1.2.2). Genes: BDU57DRAFT_527958 (A0A6A5QRN4)
  N(1)-(5-phospho-beta-D-ribosyl)glycinamide + (6R)-10-formyltetrahydrofolate = N(2)-formyl-N(1)-(5-phospho-beta-D-ribosyl)glycinamide + (6S)-5,6,7,8-tetrahydrofolate + H(+) [RHEA:15053]

Sub-pathway: 5-amino-1-(5-phospho-D-ribosyl)imidazole from N(2)-formyl-N(1)-(5-phospho-D-ribosyl)glycinamide
Step 1 of 2: phosphoribosylformylglycinamidine synthase (EC 6.3.5.3). Genes: BDU57DRAFT_117542 (A0A6A5QTB2)
  N(2)-formyl-N(1)-(5-phospho-beta-D-ribosyl)glycinamide + L-glutamine + ATP + H2O = 2-formamido-N(1)-(5-O-phospho-beta-D-ribosyl)acetamidine + L-glutamate + ADP + phosphate + H(+) [RHEA:17129]
Step 2 of 2: phosphoribosylformylglycinamidine cyclo-ligase (EC 6.3.3.1). Genes: BDU57DRAFT_539905 (A0A6A5QJE2)
  2-formamido-N(1)-(5-O-phospho-beta-D-ribosyl)acetamidine + ATP = 5-amino-1-(5-phospho-beta-D-ribosyl)imidazole + ADP + phosphate + H(+) [RHEA:23032]

Sub-pathway: 5-amino-1-(5-phospho-D-ribosyl)imidazole-4-carboxylate from 5-amino-1-(5-phospho-D-ribosyl)imidazole (carboxylase route)
Step 1 of 1: phosphoribosylaminoimidazole carboxylase (EC 4.1.1.21). Genes: BDU57DRAFT_512509 (A0A6A5QXY3)
  5-amino-1-(5-phospho-D-ribosyl)imidazole-4-carboxylate + H(+) = 5-amino-1-(5-phospho-beta-D-ribosyl)imidazole + CO2 [RHEA:10792]

Sub-pathway: 5-amino-1-(5-phospho-D-ribosyl)imidazole-4-carboxamide from 5-amino-1-(5-phospho-D-ribosyl)imidazole-4-carboxylate
Step 2 of 2: adenylosuccinate lyase (EC 4.3.2.2). Genes: BDU57DRAFT_551503 (A0A6A5QBC6)
  N(6)-(1,2-dicarboxyethyl)-AMP = fumarate + AMP [RHEA:16853]
  (2S)-2-[5-amino-1-(5-phospho-beta-D-ribosyl)imidazole-4-carboxamido]succinate = 5-amino-1-(5-phospho-beta-D-ribosyl)imidazole-4-carboxamide + fumarate [RHEA:23920]

Not placed at a step:
Member: homoserine kinase (EC 2.7.1.39). Genes: BDU57DRAFT_232214 (A0A6A5QM67)
  L-homoserine + ATP = O-phospho-L-homoserine + ADP + H(+) [RHEA:13985]
Other members. Genes: BDU57DRAFT_454898 (A0A6A5QFI5), BDU57DRAFT_555660 (A0A6A5QTN3)
